A KEGG organism pathway
Organism: Trachypithecus francoisi (Francois's langur) (Eukaryotes > Animals > Mammals > Primates)
Derived from the reference map by orthology, which does not show that the pathway is active here.

## Interactions and regulation (reference wiring, genes placed by orthology)
* Key: -> activation, -| inhibition, => induced expression, =| repressed expression, --- binding, -+- dissociation, ..> indirect effect, -/- lost interaction, ... state change.
* L-Noradrenaline -> ADRB1/ADRB2/ADRB3; ADRA1A/ADRA1B/ADRA1D
* ADRB1/ADRB2/ADRB3 -> 117068997 [GNAS]/117069000 [GNAS]
* 117068997 [GNAS]/117069000 [GNAS] -> ADCY1 group (ADCY1, ADCY2, ADCY3, ADCY4, ADCY5, ADCY6, ADCY7, ADCY8, ADCY9)
* ADCY1 group -> 3',5'-Cyclic AMP
* 3',5'-Cyclic AMP -> PRKACA/PRKACB/PRKACG
* PRKACA/PRKACB/PRKACG ..> VAMP2
* ADRA1A/ADRA1B/ADRA1D -> GNAQ
* GNAQ -> PLCB4 group (PLCB4, PLCB1, PLCB2, PLCB3)
* PLCB4 group -> Diacylglycerol; D-myo-Inositol 1,4,5-trisphosphate
* Diacylglycerol -> PRKCA/PRKCB/PRKCG
* D-myo-Inositol 1,4,5-trisphosphate -> ITPR1/ITPR2/ITPR3
* Acetylcholine -> CHRM3
* CHRM3 -> GNAQ
* Calcium cation -> CALM2 group (CALM2, CALML4, CALM1, CALML3, CALML5, CALM3, CALML6, 117069878 [CALM], 117070827 [CALM], 117079553 [CALM], 117095064 [CALM])
* Calcium cation ..> KCNN4; KCNMA1; BEST2; AQP5
* CALM2 group -> NOS1
* NOS1 -> Nitric oxide
* Nitric oxide -> GUCY1A2/GUCY1A1/GUCY1B1
* GUCY1A2/GUCY1A1/GUCY1B1 -> 3',5'-Cyclic GMP
* 3',5'-Cyclic GMP -> PRKG1/PRKG2
* PRKG1/PRKG2 -> CD38/BST1
* CD38/BST1 -> Cyclic ADP-ribose
* Cyclic ADP-ribose -> RYR3
* AQP5 ... AQP5

## Genes
* 117076362: pancreatic alpha-amylase [K01176; EC 3.2.1.1]
* CD38 (117085174): ADP-ribosyl cyclase/cyclic ADP-ribose hydrolase 1 [K01242; EC 3.2.2.6, 2.4.99.20]
* 117079776: sodium/potassium-transporting ATPase subunit gamma isoform X1 [K01538]
* ATP1A4 (117074222): LOW QUALITY PROTEIN: sodium/potassium-transporting ATPase subunit alpha-4 [K01539; EC 7.2.2.13]
* ATP1A2 (117074224): sodium/potassium-transporting ATPase subunit alpha-2 [K01539; EC 7.2.2.13]
* ATP1A3 (117075599): sodium/potassium-transporting ATPase subunit alpha-3 isoform X1 [K01539; EC 7.2.2.13]
* ATP1A1 (117075655): sodium/potassium-transporting ATPase subunit alpha-1 isoform X1 [K01539; EC 7.2.2.13]
* ATP1B2 (117067759): sodium/potassium-transporting ATPase subunit beta-2 [K01540]
* ATP1B1 (117076014): sodium/potassium-transporting ATPase subunit beta-1 [K01540]
* ATP1B4 (117078104): LOW QUALITY PROTEIN: protein ATP1B4 [K01540]
* ATP1B3 (117084094): sodium/potassium-transporting ATPase subunit beta-3 isoform X1 [K01540]
* CALM2 (117062348): calmodulin-2 [K02183]
* 117069878: calmodulin-1-like [K02183]
* CALML4 (117070455): LOW QUALITY PROTEIN: calmodulin-like protein 4 [K02183]
* 117070827: calmodulin-1 [K02183]
* CALM1 (117071553): calmodulin-1 [K02183]
* 117079553: calmodulin-1-like [K02183]
* CALML3 (117082197): calmodulin-like protein 3 [K02183]
* CALML5 (117082198): calmodulin-like protein 5 [K02183]
* CALM3 (117091446): calmodulin-3 [K02183]
* CALML6 (117093967): calmodulin-like protein 6 isoform X1 [K02183]
* 117095064: calmodulin-1-like [K02183]
* PRKCA (117067396): protein kinase C alpha type isoform X1 [K02677; EC 2.7.11.13]
* CHRM3 (117074572): muscarinic acetylcholine receptor M3 [K04131]
* ADRA1A (117093728): alpha-1A adrenergic receptor isoform X1 [K04135]
* ADRA1B (117065532): alpha-1B adrenergic receptor [K04136]
* ADRA1D (117068503): alpha-1D adrenergic receptor [K04137]
* ADRB1 (117066654): beta-1 adrenergic receptor [K04141]
* ADRB2 (117065575): beta-2 adrenergic receptor [K04142]
* ADRB3 (117094774): LOW QUALITY PROTEIN: beta-3 adrenergic receptor [K04143]
* PRKACA (117074523): cAMP-dependent protein kinase catalytic subunit alpha isoform X1 [K04345; EC 2.7.11.11]
* PRKACB (117092158): cAMP-dependent protein kinase catalytic subunit beta isoform X1 [K04345; EC 2.7.11.11]
* PRKACG (117098498): cAMP-dependent protein kinase catalytic subunit gamma [K04345; EC 2.7.11.11]
* 117068997: neuroendocrine secretory protein 55 [K04632]
* 117069000: guanine nucleotide-binding protein G(s) subunit alpha isoform X1 [K04632]
* GNAQ (117098435): guanine nucleotide-binding protein G(q) subunit alpha isoform X1 [K04634]
* KCNMA1 (117082813): potassium large conductance calcium-activated channel subfamily M alpha member 1 [K04936]
* KCNN4 (117091907): intermediate conductance calcium-activated potassium channel protein 4 isoform X1 [K04945]
* ITPR1 (117083173): inositol 1,4,5-trisphosphate receptor type 1 isoform X1 [K04958]
* ITPR2 (117090367): inositol 1,4,5-trisphosphate receptor type 2 isoform X1 [K04959]
* ITPR3 (117087057): inositol 1,4,5-trisphosphate receptor type 3 [K04960]
* RYR3 (117071124): LOW QUALITY PROTEIN: ryanodine receptor 3 [K04963]
* TRPV6 (117072413): transient receptor potential cation channel subfamily V member 6 [K04975]
* SLC9A1 (117093042): sodium/hydrogen exchanger 1 isoform X1 [K05742]
* ATP2B4 (117075419): plasma membrane calcium-transporting ATPase 4 isoform X1 [K05850; EC 7.2.2.10]
* ATP2B3 (117078477): LOW QUALITY PROTEIN: plasma membrane calcium-transporting ATPase 3 [K05850; EC 7.2.2.10]
* ATP2B2 (117083249): plasma membrane calcium-transporting ATPase 2 isoform X1 [K05850; EC 7.2.2.10]
* ATP2B1 (117089644): plasma membrane calcium-transporting ATPase 1 isoform X1 [K05850; EC 7.2.2.10]
* PLCB4 (117068469): 1-phosphatidylinositol 4,5-bisphosphate phosphodiesterase beta-4 isoform X1 [K05858; EC 3.1.4.11]
* PLCB1 (117068471): 1-phosphatidylinositol 4,5-bisphosphate phosphodiesterase beta-1 isoform X1 [K05858; EC 3.1.4.11]
* PLCB2 (117070870): 1-phosphatidylinositol 4,5-bisphosphate phosphodiesterase beta-2 isoform X1 [K05858; EC 3.1.4.11]
* PLCB3 (117080608): 1-phosphatidylinositol 4,5-bisphosphate phosphodiesterase beta-3 [K05858; EC 3.1.4.11]
* PRKG1 (117085919): cGMP-dependent protein kinase 1 isoform X1 [K07376; EC 2.7.11.12]
* ADCY1 (117073333): adenylate cyclase type 1 isoform X1 [K08041; EC 4.6.1.1]
* ADCY2 (117064735): adenylate cyclase type 2 isoform X1 [K08042; EC 4.6.1.1]
* ADCY3 (117062665): adenylate cyclase type 3 isoform X1 [K08043; EC 4.6.1.1]
* ADCY4 (117069900): adenylate cyclase type 4 isoform X1 [K08044; EC 4.6.1.1]
* ADCY5 (117083400): adenylate cyclase type 5 [K08045; EC 4.6.1.1]
* ADCY6 (117090196): adenylate cyclase type 6 [K08046; EC 4.6.1.1]
* ADCY7 (117087765): adenylate cyclase type 7 isoform X1 [K08047; EC 4.6.1.1]
* ADCY8 (117079299): LOW QUALITY PROTEIN: adenylate cyclase type 8 [K08048; EC 4.6.1.1]
* ADCY9 (117097725): adenylate cyclase type 9 isoform X1 [K08049; EC 4.6.1.1]
* AQP5 (117090148): aquaporin-5 [K09867]
* SLC12A2 (117065923): solute carrier family 12 member 2 isoform X1 [K10951]
* GUCY1A2 (117080309): guanylate cyclase soluble subunit alpha-2 [K12318; EC 4.6.1.2]
* GUCY1A1 (117086065): guanylate cyclase soluble subunit alpha-1 isoform X1 [K12318; EC 4.6.1.2]
* GUCY1B1 (117086067): guanylate cyclase soluble subunit beta-1 isoform X1 [K12319; EC 4.6.1.2]
* LPO (117067293): lactoperoxidase [K12550; EC 1.11.1.7]
* NOS1 (117089332): nitric oxide synthase, brain isoform X1 [K13240; EC 1.14.13.39]
* VAMP2 (117067735): vesicle-associated membrane protein 2 [K13504]
* SLC4A2 (117072834): anion exchange protein 2 isoform X1 [K13855]
* BEST2 (117076679): bestrophin-2 [K13879]
* CST3 (117068362): cystatin-C [K13899]
* CST5 (117068220): cystatin-D [K13901]
* MUC5B (117079850): mucin-5 [K13908]
* MUC5AC (117080536): mucin-5 [K13908]
* MUC7 (117085524): mucin-7 [K13909]
* 117087861: salivary acidic proline-rich phosphoprotein 1/2 [K13910]
* 117090511: basic salivary proline-rich protein 1/2 [K13911]
* 117090512: basic salivary proline-rich protein 1/2 [K13911]
* DMBT1 (117065482): deleted in malignant brain tumors 1 protein [K13912]
* 117085530: histatin-3-like [K13913]
* LYZ (117089765): lysozyme C [K13915; EC 3.2.1.17]
* CAMP (117080792): cathelicidin antimicrobial peptide [K13916]
* BST1 (117085172): ADP-ribosyl cyclase/cyclic ADP-ribose hydrolase 2 isoform X1 [K18152; EC 3.2.2.6, 2.4.99.20]
* PRKG2 (117085403): cGMP-dependent protein kinase 2 [K19477; EC 2.7.11.12]
* PRKCB (117087485): protein kinase C beta type isoform X1 [K19662; EC 2.7.11.13]
* PRKCG (117091710): protein kinase C gamma type isoform X1 [K19663; EC 2.7.11.13]

The pathway described above: Salivary secretion - Trachypithecus francoisi (Francois's langur)
KEGG pathway tfn04970
Class: Organismal Systems > Digestive system

Saliva has manifold functions in maintaining the integrity of the oral tissues, in protecting teeth from caries, in the tasting and ingestion of food, in speech and in the tolerance of tenures, for example. Salivary secretion occurs in response to stimulation by neurotransmitters released from autonomic nerve endings. There are two secretory pathways: protein exocytosis and fluid secretion. Sympathetic stimulation leads to the activation of adenylate cyclase and accumulation of intracellular cAMP. The elevation of cAMP causes the secretion of proteins such as amylase and mucin. In contrast, parasympathetic stimulation activates phospholipase C and causes the elevation of intracellular Ca2+, which leads to fluid secretion; that is, water and ion transport. Ca2+ also induces amylase secretion, but the amount is smaller than that induced by cAMP.
